Thiamine metabolism in Chimaeribacter arupi
Subsystem of 2060066.9 (emmamglass/ProbioticsAndWomensHealth), a genome-scale metabolic model of Chimaeribacter arupi. It holds 10 reactions and 10 genes.
The model file names no subsystems; reactions are grouped by the subsystem or pathway that their identifiers have in BiGG, VMH, KEGG or MetaCyc, so a group may be only a fragment of its pathway.
The model names genes by KEGG entries, such as cohn:KCTCHS21_02670. These are probably homologs, not this organism's own genes.

1. glycine oxidase, EC 1.4.3.19
   Glycine → Iminoglycine + 2 H+  (cytosol)
   Genes: cohn:KCTCHS21_02670

2. Hydroxyethylthiazole Kinase, EC 2.7.1.50
   4-Methyl-5--2-hydroxyethyl-thiazole + ATP ⇌ 4-Methyl-5--2-phosphoethyl-thiazole + ADP + H+  (cytosol)
   Genes: smar:SM39_3184

3. Tmp-Ppase, EC 2.5.1.3
   4-Amino-2-methyl-5-diphosphomethylpyrimidine + H+ + 4-Methyl-5--2-phosphoethyl-thiazole ⇌ PPi + Thiamine phosphate  (cytosol)
   Genes: eame:GXP68_19755

4. ATP:thiamin-phosphate phosphotransferase, EC 2.7.4.16
   Thiamine phosphate + ATP → ADP + TPP  (cytosol)
   Genes: yru:BD65_2808

5. Thiamin Diphosphate Phosphohydrolase, EC 3.6.1.15
   H2O + TPP ⇌ Phosphate + H+ + Thiamine phosphate  (cytosol)
   Genes: psuu:Psuf_007680 or eame:GXP68_19520

6. Rxnqt-4191.D, EC 3.1.3.-, 3.1.3.100, 3.1.3.2
   H2O + Thiamine phosphate → Thiamin + Phosphate + H+  (cytosol)
   Genes: psuu:Psuf_007680 or eame:GXP68_19520 or llm:llmg_1854

7. ATP:thiamine phosphotransferase, EC 2.7.1.89
   ADP + Thiamine phosphate → ATP + Thiamin  (cytosol)
   Genes: ymo:HRD69_17235

8. 1-Deoxy-D-Xylulose-5-Phosphate Synthase, EC 2.2.1.7
   Pyruvate + H+ + Glyceraldehyde3-phosphate → CO2 + 1-deoxy-D-xylulose5-phosphate  (cytosol)
   Genes: smaf:D781_0990

9. Hydroxymethylpyrimidine Kinase (Phosphorylating), EC 2.7.1.49
   Toxopyrimidine + ATP ⇌ ADP + H+ + 4-Amino-5-phosphomethyl-2-methylpyrimidine  (cytosol)
   Genes: sfo:Z042_04855

10. Hydroxymethylpyrimidine Phosphokinase, EC 2.7.4.7
   4-Amino-5-phosphomethyl-2-methylpyrimidine + ATP ⇌ ADP + 4-Amino-2-methyl-5-diphosphomethylpyrimidine  (cytosol)
   Genes: sfo:Z042_04855

Genes: yru:BD65_2808, psuu:Psuf_007680, eame:GXP68_19520, llm:llmg_1854, cohn:KCTCHS21_02670, smar:SM39_3184, smaf:D781_0990, eame:GXP68_19755, ymo:HRD69_17235, sfo:Z042_04855